A KEGG organism pathway
Organism: Brevundimonas sp. AJA228-03 (Prokaryotes > Bacteria > Alphaproteobacteria > Brevundimonas)
The steps and any description are KEGG's general ones. This genome's genes are matched to them by orthology.

Reaction sequence 1
Step 1: L-Aspartate => Iminoaspartate. L-Aspartate + Oxygen <=> Iminoaspartate + Hydrogen peroxide (R00481, EC 1.4.3.16). Catalysed by L-aspartate oxidase: HZ989_14205.
Step 2: Iminoaspartate => Quinolinate. Quinolinate + 2 H2O + Orthophosphate <=> Iminoaspartate + Glycerone phosphate (R04292, EC 2.5.1.72). Catalysed by quinolinate synthase: nadA (HZ989_14215).
Step 3: Quinolinate => Nicotinate D-ribonucleotide. Nicotinate D-ribonucleotide + Diphosphate + CO2 <=> Quinolinate + 5-Phospho-alpha-D-ribose 1-diphosphate (R03348, EC 2.4.2.19). Catalysed by nicotinate-nucleotide pyrophosphorylase (carboxylating): nadC (HZ989_14200).
Step 4: Nicotinate D-ribonucleotide <=> Deamino-NAD+. ATP + Nicotinate D-ribonucleotide <=> Diphosphate + Deamino-NAD+ (R03005, EC 2.7.7.18). Catalysed by nicotinate-nucleotide adenylyltransferase: HZ989_02200.
Step 5: Deamino-NAD+ => NAD+. ATP + Deamino-NAD+ + L-Glutamine + H2O <=> AMP + Diphosphate + NAD+ + L-Glutamate (R00257, EC 6.3.5.1). Catalysed by NAD+ synthase (glutamine-hydrolysing): HZ989_02320.

Further reactions
  Succinate semialdehyde => Succinate. Succinate semialdehyde + NAD+ + H2O <=> Succinate + NADH + H+ (R00713, EC 1.2.1.16). Catalysed by succinate-semialdehyde dehydrogenase / glutarate-semialdehyde dehydrogenase: HZ989_02090.
  Succinate semialdehyde => Succinate. Succinate semialdehyde + NADP+ + H2O <=> Succinate + NADPH + H+ (R00714, EC 1.2.1.16, 1.2.1.79). Catalysed by succinate-semialdehyde dehydrogenase / glutarate-semialdehyde dehydrogenase: HZ989_02090.
  Nicotinate D-ribonucleotide => Nicotinate D-ribonucleoside. Nicotinate D-ribonucleotide + H2O <=> Nicotinate D-ribonucleoside + Orthophosphate (R03346, EC 3.1.3.5). Catalysed by 5'/3'-nucleotidase: surE (HZ989_12165).
  Deamino-NAD+ => Nicotinate D-ribonucleotide. Deamino-NAD+ + H2O <=> AMP + Nicotinate D-ribonucleotide (R03004, EC 3.6.1.22, 3.6.1.9). Catalysed by NAD+ diphosphatase: nudC (HZ989_01000); nucleoside triphosphate diphosphatase: mazG (HZ989_11330).
  NAD+ => Nicotinamide D-ribonucleotide. NAD+ + H2O <=> AMP + Nicotinamide D-ribonucleotide (R00103, EC 3.6.1.22, 3.6.1.9). Catalysed by NAD+ diphosphatase: nudC; nucleoside triphosphate diphosphatase: mazG.
  Nicotinamide D-ribonucleotide <=> NAD+. ATP + Nicotinamide D-ribonucleotide <=> Diphosphate + NAD+ (R00137, EC 2.7.7.18). Catalysed by nicotinate-nucleotide adenylyltransferase: HZ989_02200.
  NAD+ => NADP+. ATP + NAD+ <=> ADP + NADP+ (R00104, EC 2.7.1.23). Catalysed by NAD+ kinase: HZ989_12245.
  NAD+ <=> NADP+. NADPH + NAD+ + H+ <=> NADP+ + NADH + H+ (R13176, EC 7.1.1.1). Catalysed by proton-translocating NAD(P)+ transhydrogenase subunit alpha: HZ989_05025, HZ989_05030; proton-translocating NAD(P)+ transhydrogenase subunit beta: HZ989_05060.
  Nicotinamide D-ribonucleotide => Nicotinate D-ribonucleotide. Nicotinamide D-ribonucleotide + H2O <=> Nicotinate D-ribonucleotide + Ammonia (R02322, EC 3.5.1.42). Catalysed by nicotinamide-nucleotide amidase: HZ989_08145.
  Nicotinamide D-ribonucleotide => Nicotinamide-beta-riboside. Nicotinamide D-ribonucleotide + H2O <=> Nicotinamide-beta-riboside + Orthophosphate (R02323, EC 3.1.3.5). Catalysed by 5'/3'-nucleotidase: surE.

Name of this pathway: Nicotinate and nicotinamide metabolism - Brevundimonas sp. AJA228-03
KEGG pathway brea00760
Class: Metabolism > Metabolism of cofactors and vitamins

Modules complete in this genome
  NAD biosynthesis, aspartate => quinolinate => NAD (M00115)
